Vitamin digestion and absorption - Scyliorhinus canicula (smaller spotted catshark)
KEGG pathway scau04977
Organism: Scyliorhinus canicula (smaller spotted catshark) (Eukaryotes > Animals > other Vertebrates > Cartilaginous fishes)
Genes are placed on KEGG's reference pathway by orthology. The organism may not use every step.
Class: Organismal Systems > Digestive system

[Interactions and regulation (reference wiring, genes placed by orthology)]
cubn binds amn.
Cyanocobalamin/Methylcobalamin/Cobamide coenzyme binds cubn.
Cyanocobalamin/Methylcobalamin/Cobamide coenzyme binds mmachc.
tcn2 binds Cyanocobalamin/Methylcobalamin/Cobamide coenzyme.
Retinol binds 119975810 [RBP2].

[Genes]
119963243: phosphatidylcholine-retinol O-acyltransferase [K00678; EC 2.3.1.135]
abcc1 (119978207): ATP-binding cassette, subfamily C (CFTR/MRP), member 1 [K05665; EC 7.6.2.3]
abcd4 (119979363): ATP-binding cassette, subfamily D (ALD), member 4 [K05678; EC 7.6.2.8]
119954430: apolipoprotein A-I-like [K08757]
scarb1 (119966376): (RefSeq) scavenger receptor class B member 1 isoform X1 [K13885]
119966451: LOW QUALITY PROTEIN: scavenger receptor class B member 1-like [K13885]
119969944: solute carrier family 5 (sodium-dependent multivitamin transporter), member 6 [K14386]
apoba (119967513): (RefSeq) apolipoprotein B-100 isoform X1 [K14462]
naalad2 (119977689): glutamate carboxypeptidase II (folate hydrolase 1) [K14592; EC 3.4.17.21]
slc19a1 (119959372): solute carrier family 19 (folate transporter), member 1 [K14609]
slc19a2 (119968984): solute carrier family 19 (thiamine transporter), member 2/3 [K14610]
119975650: solute carrier family 19 (thiamine transporter), member 2/3 [K14610]
119976153: solute carrier family 19 (thiamine transporter), member 2/3 [K14610]
slc19a3a (119976612): solute carrier family 19 (thiamine transporter), member 2/3 [K14610]
slc23a4 (119955130): solute carrier family 23 (nucleobase transporter), member 1 [K14611]
slc23a1 (119965208): solute carrier family 23 (nucleobase transporter), member 1 [K14611]
slc46a1 (119975146): MFS transporter, PCFT/HCP family, solute carrier family 46 (folate transporter), member 1 [K14613]
119975303: MFS transporter, PCFT/HCP family, solute carrier family 46 (folate transporter), member 1 [K14613]
cubn (119965690): (RefSeq) cubilin [K14616]
lmbrd1 (119967762): LMBR1 domain-containing protein 1 [K14617]
mmachc (119964534): cyanocobalamin reductase (cyanide-eliminating) / alkylcobalamin dealkylase [K14618; EC 1.16.1.6, 2.5.1.151]
tcn2 (119963308): transcobalamin-2 [K14619]
119965710: riboflavin transporter 2 [K14620]
slc52a3-2a (119966633): riboflavin transporter 2 [K14620]
slc52a3-1 (119968686): riboflavin transporter 2 [K14620]
119962357: phospholipase B1, membrane-associated [K14621; EC 3.1.1.4, 3.1.1.5]
plb1 (119967048): phospholipase B1, membrane-associated [K14621; EC 3.1.1.4, 3.1.1.5]
119975810: retinol binding protein 2 [K14622]
amn (119953264): (RefSeq) protein amnionless [K18259]
